# Sopen05g011450 targets

Organism: Solanum pennellii
Source: PlantRegMap
Method: promoter scan with the factor's binding motif, no further support

Genes with the motif in their promoter (196):
Sopen00g009400, Sopen01g001390, Sopen01g005060, Sopen01g005200, Sopen01g008380, Sopen01g008450, Sopen01g011170, Sopen01g012130, Sopen01g016460, Sopen01g017550, Sopen01g019360, Sopen01g020750, Sopen01g024860, Sopen01g025260, Sopen01g036810, Sopen01g037340, Sopen01g038010, Sopen01g038220, Sopen01g042060, Sopen01g044480, Sopen01g045130, Sopen01g048410, Sopen01g050200, Sopen01g052160, Sopen01g052560,
Sopen01g053470, Sopen02g003120, Sopen02g004450, Sopen02g004790, Sopen02g006550, Sopen02g014240, Sopen02g015920, Sopen02g017770, Sopen02g018050, Sopen02g022500, Sopen02g022880, Sopen02g028490, Sopen02g030690, Sopen02g030700, Sopen02g032930, Sopen02g034210, Sopen02g034890, Sopen02g039060, Sopen03g002810, Sopen03g010550, Sopen03g012770, Sopen03g016420, Sopen03g027930, Sopen03g029080, Sopen03g030170,
Sopen03g030240, Sopen03g033030, Sopen03g037400, Sopen03g038350, Sopen03g039620, Sopen03g041750, Sopen04g006360, Sopen04g007310, Sopen04g010180, Sopen04g010700, Sopen04g014030, Sopen04g015010, Sopen04g015260, Sopen04g015630, Sopen04g016440, Sopen04g019620, Sopen04g019990, Sopen04g021680, Sopen04g024240, Sopen04g026070, Sopen04g029540, Sopen04g030260, Sopen04g032740, Sopen04g034270, Sopen04g034680,
Sopen04g035690, Sopen05g003190, Sopen05g008160, Sopen05g011490, Sopen05g012040, Sopen05g015610, Sopen05g019710, Sopen05g025700, Sopen05g026000, Sopen05g028500, Sopen05g029850, Sopen06g001140, Sopen06g001270, Sopen06g006010, Sopen06g006890, Sopen06g010410, Sopen06g011110, Sopen06g011190, Sopen06g011330, Sopen06g012960, Sopen06g015800, Sopen06g018030, Sopen06g022350, Sopen06g023230, Sopen06g026650,
Sopen06g027280, Sopen06g027580, Sopen06g027820, Sopen06g028260, Sopen06g028390, Sopen06g035690, Sopen06g035770, Sopen06g035780, Sopen07g002160, Sopen07g004400, Sopen07g004460, Sopen07g005110, Sopen07g005750, Sopen07g006390, Sopen07g006730, Sopen07g009810, Sopen07g010050, Sopen07g012790, Sopen07g015770, Sopen07g020730, Sopen07g022250, Sopen07g029190, Sopen07g031250, Sopen07g032770, Sopen08g003290,
Sopen08g006680, Sopen08g009380, Sopen08g009420, Sopen08g018450, Sopen08g019340, Sopen08g021050, Sopen08g021350, Sopen08g021360, Sopen08g021540, Sopen08g024540, Sopen08g024620, Sopen08g025280, Sopen08g026400, Sopen08g027540, Sopen08g027800, Sopen08g027900, Sopen08g027930, Sopen09g001270, Sopen09g002210, Sopen09g004530, Sopen09g005460, Sopen09g005470, Sopen09g005990, Sopen09g010420, Sopen09g018170,
Sopen09g020780, Sopen09g023270, Sopen09g023950, Sopen09g033290, Sopen09g034970, Sopen09g036220, Sopen10g004370, Sopen10g007790, Sopen10g013760, Sopen10g015020, Sopen10g018670, Sopen10g020120, Sopen10g025130, Sopen10g030220, Sopen10g030750, Sopen10g031550, Sopen10g032640, Sopen10g035550, Sopen11g002980, Sopen11g006590, Sopen11g006820, Sopen11g009930, Sopen11g016430, Sopen11g023820, Sopen11g025410,
Sopen11g027420, Sopen11g030230, Sopen12g002420, Sopen12g008930, Sopen12g009280, Sopen12g012090, Sopen12g013770, Sopen12g014480, Sopen12g017260, Sopen12g018340, Sopen12g022200, Sopen12g022280, Sopen12g023220, Sopen12g028560, Sopen12g028810, Sopen12g029760, Sopen12g029780, Sopen12g030130, Sopen12g031230, Sopen12g031310, Sopen12g031430
